MapMan bin: Protein modification > acetylation > NatB N-terminal acetylase complex
Species: Manihot esculenta
Database: MapMan bin assignment (MapMan store resource 540)
Identifier: 18.2.2
Parent bin: Protein modification > acetylation
Child terms with annotated genes: Protein modification > acetylation > NatB N-terminal acetylase complex > catalytic component NAA20 (1); Protein modification > acetylation > NatB N-terminal acetylase complex > auxiliary component NAA25 (1)

Protein modification > acetylation > NatB N-terminal acetylase complex > catalytic component NAA20 (1):
LOC110618842

Protein modification > acetylation > NatB N-terminal acetylase complex > auxiliary component NAA25 (1):
- LOC110609109 (N-terminal acetyltransferase B complex auxiliary subunit NAA25)
